Pathway: Atrazine degradation - Enterobacter kobei ENHKU01
KEGG pathway eno00791
Organism: Enterobacter kobei ENHKU01 (Prokaryotes > Bacteria > Enterobacteria > Enterobacter)
Projected from a reference pathway through KEGG orthologs, so not all of it need apply to this organism.
Only part of this genome's gene assignments is listed here.
Class: Metabolism > Xenobiotics biodegradation and metabolism

[Reactions]
Urea => CO2. Urea + H2O <=> CO2 + 2 Ammonia (R00131, EC 3.5.1.5). Catalysed by urease subunit alpha: ureC (ECENHK_19055); urease subunit beta: ureB (ECENHK_19050); urease subunit gamma: ureA (ECENHK_19045).
Urea => HCO3-. Urea + 2 H2O <=> HCO3- + 2 Ammonia (R13420, EC 3.5.1.5). Catalysed by urease subunit alpha: ureC; urease subunit beta: ureB; urease subunit gamma: ureA.
